Serratia marcescens UMH3

Carbohydrate-active enzymes of this genome, by CAZy family (locus or protein name [GenBank protein]).
Taxonomy ID: 615
Lineage: cellular organisms; Bacteria; Pseudomonadati; Pseudomonadota; Gammaproteobacteria; Enterobacterales; Yersiniaceae; Serratia
Glycoside Hydrolases (GH) in 52 proteins; GlycosylTransferases (GT) in 48 proteins; Carbohydrate Esterases (CE) in 3 proteins; Auxiliary Activitys (AA) in 2 proteins; Carbohydrate-Binding Modules (CBM) in 12 proteins

GH1 (4): BVG91_09775 [ASM07297.1]; BVG91_24715 [ASM10022.1]; BVG91_00745 [ASM05648.1]; BVG91_22730 [ASM09670.1]
GH2 (2): BVG91_06745 [ASM06748.1]; BVG91_13720 (LacZ) [ASM08027.1]
GH3 (3): BVG91_06225 [ASM06657.1]; BVG91_03410 [ASM06129.1]; BVG91_08495 [ASM07061.1]
GH4 (2): BVG91_06960 [ASM06788.1]; BVG91_20680 [ASM09297.1]
GH8 (1): BVG91_22855 [ASM10390.1]
GH13 (3): BVG91_24485 [ASM09978.1]; BVG91_22445 [ASM09619.1]; BVG91_03540 [ASM06153.1]
GH18 (2): BVG91_11280 [ASM07567.1]; BVG91_22790 [ASM09678.1]
GH18+CBM12 (1): BVG91_02615 [ASM05986.1]
GH18+CBM5 (1): BVG91_15955 [ASM08428.1]
GH20 (2): BVG91_24505 [ASM09982.1]; BVG91_02660 [ASM05995.1]
GH23 (5): BVG91_07815 [ASM06937.1]; BVG91_25365 [ASM10145.1]; BVG91_16745 [ASM08579.1]; BVG91_19030 [ASM08991.1]; BVG91_18810 [ASM08954.1]
GH23+CBM50+CBM50 (1): BVG91_00970 [ASM10162.1]
GH24 (5): BVG91_11400 [ASM07591.1]; BVG91_10180 [ASM07368.1]; BVG91_12835 [ASM07862.1]; BVG91_07230 [ASM06834.1]; BVG91_00870 [ASM05669.1]
GH31 (1): BVG91_16495 [ASM08531.1]
GH32 (2): BVG91_07595 [ASM06898.1]; BVG91_18985 [ASM10349.1]
GH39 (1): BVG91_04575 [ASM10198.1]
GH63 (1): BVG91_06730 [ASM10213.1]
GH73 (1): BVG91_12565 [ASM07812.1]
GH77 (1): BVG91_20895 [ASM09339.1]
GH102 (1): BVG91_17575 [ASM08730.1]
GH103 (2): BVG91_11640 [ASM07639.1]; BVG91_15515 [ASM08353.1]
GH104 (1): BVG91_06465 [ASM06698.1]
GH108 (1): BVG91_15190 [ASM08293.1]
GH186 (1): BVG91_05945 (MdoG) [ASM06602.1]
GHnc (3): BVG91_11435 [ASM07598.1]; BVG91_13065 [ASM07905.1]; BVG91_06150 [ASM06642.1]
GT1 (1): BVG91_00125 [ASM05533.1]
GT2 (11): BVG91_11925 [ASM07690.1]; BVG91_21885 [ASM09515.1]; BVG91_15530 [ASM08356.1]; BVG91_04645 [ASM06359.1]; BVG91_22845 (BcsA) [ASM09689.1]; BVG91_12215 [ASM07746.1]; BVG91_04650 [ASM06360.1]; BVG91_05950 [ASM06603.1]; BVG91_07920 [ASM06958.1]; BVG91_21845 [ASM09507.1]; BVG91_12225 [ASM07748.1]
GT4 (8): BVG91_21870 [ASM09512.1]; BVG91_04550 [ASM06343.1]; BVG91_04640 [ASM06358.1]; BVG91_12220 [ASM07747.1]; BVG91_04555 [ASM06344.1]; BVG91_21835 [ASM09505.1]; BVG91_21865 [ASM09511.1]; BVG91_04540 [ASM06341.1]
GT5 (1): BVG91_20980 [ASM09353.1]
GT9 (6): BVG91_21850 [ASM09508.1]; BVG91_13610 [ASM08006.1]; BVG91_21825 [ASM09503.1]; BVG91_21860 [ASM09510.1]; BVG91_21875 [ASM09513.1]; BVG91_21830 [ASM09504.1]
GT19 (1): BVG91_17400 [ASM08699.1]
GT20 (1): BVG91_24815 (fragment) [ASM10041.1]
GT26 (1): BVG91_22965 [ASM09710.1]
GT28 (1): BVG91_00380 [ASM05581.1]
GT30 (1): BVG91_21880 [ASM09514.1]
GT35 (2): BVG91_20975 [ASM09352.1]; BVG91_20900 [ASM09340.1]
GT44 (1): BVG91_08730 (fragment) [ASM07107.1]
GT51 (4): BVG91_20785 [ASM09317.1]; BVG91_19435 [ASM09068.1]; BVG91_17500 [ASM08716.1]; BVG91_18515 [ASM08900.1]
GT56 (1): BVG91_22955 [ASM09708.1]
GT73 (1): BVG91_13620 [ASM08008.1]
GT83 (1): BVG91_07935 [ASM06960.1]
GT119 (2): BVG91_00375 [ASM05580.1]; BVG91_02465 [ASM05963.1]
GT120 (1): BVG91_22960 [ASM09709.1]
GT121 (3): BVG91_21840 [ASM09506.1]; BVG91_13615 [ASM08007.1]; BVG91_19755 [ASM09129.1]
CE4+GH153 (1): BVG91_15535 (PgaB) [ASM08357.1]
CE9 (1): BVG91_02630 [ASM05989.1]
CE11 (1): BVG91_00410 [ASM05587.1]
AA10 (1): BVG91_15965 [ASM08430.1]
AA10+CBM73 (1): BVG91_01955 [ASM05867.1]
CBM34+GH13 (1): BVG91_01595 [ASM05799.1]
CBM48+GH13 (2): BVG91_20995 [ASM09356.1]; BVG91_20990 [ASM09355.1]
CBM50 (4): BVG91_17940 [ASM08794.1]; BVG91_00695 [ASM05640.1]; BVG91_11735 [ASM07656.1]; BVG91_12070 [ASM07718.1]
CBM50+CBM50 (1): BVG91_23940 [ASM09877.1]